Organism: Vibrio sinaloensis DSM 21326. Proteins placed by automatic annotation (unreviewed entries).

Sub-pathway: isocitrate from oxaloacetate
Step 1 of 2: citrate synthase (unknown stereospecificity) (EC 2.3.3.16); citrate (Si)-synthase (EC 2.3.3.1). Genes: gltA (VISI1226_02747, E8M9G0)
  oxaloacetate + acetyl-CoA + H2O = citrate + CoA + H(+) [RHEA:16845]
Step 1 of 2: citrate synthase (unknown stereospecificity) (EC 2.3.3.16); citrate (Si)-synthase (EC 2.3.3.1); 2-methylcitrate synthase (EC 2.3.3.5). Genes: VISI1226_00085 (E8M5W6)
  oxaloacetate + acetyl-CoA + H2O = citrate + CoA + H(+) [RHEA:16845]
  propanoyl-CoA + oxaloacetate + H2O = (2S,3S)-2-methylcitrate + CoA + H(+) [RHEA:23780]
Step 2 of 2: aconitate hydratase (EC 4.2.1.3); 2-methylisocitrate dehydratase (EC 4.2.1.99). Genes: VISI1226_02300 (E8M1R4)
  citrate = D-threo-isocitrate [RHEA:10336]
  (2S,3R)-3-hydroxybutane-1,2,3-tricarboxylate = 2-methyl-cis-aconitate + H2O [RHEA:17941]

Sub-pathway: succinate from succinyl-CoA (ligase route)
Step 1 of 1: succinate--CoA ligase (ADP-forming) (EC 6.2.1.5); succinate--CoA ligase (GDP-forming) (EC 6.2.1.4). Genes: sucC (VISI1226_02782, E8M9G7), sucD (VISI1226_02787, E8M9G8)
  succinate + ATP + CoA = succinyl-CoA + ADP + phosphate [RHEA:17661]
  GTP + succinate + CoA = succinyl-CoA + GDP + phosphate [RHEA:22120]

Sub-pathway: fumarate from succinate (eukaryal route)
Step 1 of 1: succinate dehydrogenase (EC 1.3.5.1). Genes: sdhA (VISI1226_02762, E8M9G3)
  a quinone + succinate = fumarate + a quinol [RHEA:40523]

Sub-pathway: (S)-malate from fumarate
Step 1 of 1: fumarate hydratase (EC 4.2.1.2). Genes: fumC (VISI1226_14048, E8M222)
  (S)-malate = fumarate + H2O [RHEA:12460]

Not placed at a step:
Other members. Genes: VISI1226_02757 (E8M9G2)

Pathway: tricarboxylic acid cycle (carbohydrate metabolism) in Vibrio sinaloensis DSM 21326.
